Translation factors in Gottschalkia acidurici 9a

Genome GCF_000299355.1 (Tissierellia); 11 of 21 orthologous groups present.

- TufA, Translation elongation factor EF-Tu, a GTPase (COG0050): CURI_RS11335 (WP_014968404.1, 397 aa)
- Pth, Peptidyl-tRNA hydrolase (COG0193; EC 3.1.1.29): CURI_RS11920 (WP_014968513.1, 186 aa)
  an N-acyl-L-alpha-aminoacyl-tRNA + H2O = an N-acyl-L-amino acid + a tRNA + H(+)
- PrfA, Protein chain release factor RF1 (COG0216): CURI_RS00930 (WP_014966404.1, 355 aa)
- Efp, Translation elongation factor P (EF-P)/translation initiation factor 5A (eIF-5A) (COG0231): CURI_RS06900 (WP_014967517.1, 185 aa)
- Tsf, Translation elongation factor EF-Ts (COG0264): CURI_RS07855 (WP_014967714.1, 215 aa)
- InfC, Translation initiation factor IF-3 (COG0290): CURI_RS04320 (WP_041701535.1, 169 aa)
- InfA, Translation initiation factor IF-1 (COG0361): CURI_RS11205 (WP_014968378.1, 72 aa)
- FusA, Translation elongation factor EF-G, a GTPase (COG0480): CURI_RS11340 (WP_014968405.1, 688 aa)
- InfB, Translation initiation factor IF-2, a GTPase (COG0532): CURI_RS07785 (WP_041701666.1, 651 aa)
- PrfB, Protein chain release factor PrfB (COG1186): CURI_RS01305 (WP_144276048.1, 360 aa), CURI_RS02580 (WP_014966727.1, 210 aa)
- SelB, Selenocysteine-specific translation elongation factor SelB (COG3276): CURI_RS09865 (WP_041702088.1, 636 aa)
Not found in this genome: SUI1 (COG0023), SUI2 (COG1093), GCD2 (COG1184), eRF1 (COG1503), GCD7 (COG1601), TIF6 (COG1976), EFB1 (COG2092), PrfC (COG4108), TEF1 (COG5256), GCD11 (COG5257)
